Glutathione biosynthesis in Pseudoduganella namucuonensis

Class: Sulfur metabolism. Proteins placed by automatic annotation (unreviewed entries).

Sub-pathway: glutathione from L-cysteine and L-glutamate
Step 1 of 2: glutamate--cysteine ligase (EC 6.3.2.2). Genes: gshA (SAMN05216552_1003223, A0A1I7GCC7)
  L-cysteine + L-glutamate + ATP = gamma-L-glutamyl-L-cysteine + ADP + phosphate + H(+) [RHEA:13285]
Step 2 of 2: glutathione synthase (EC 6.3.2.3). Genes: gshB (SAMN05216552_100111, A0A1I7ET70)
  gamma-L-glutamyl-L-cysteine + glycine + ATP = glutathione + ADP + phosphate + H(+) [RHEA:13557]
